Pyridoxine 5'-phosphate biosynthesis in Oricola cellulosilytica

Class: Cofactor biosynthesis. Proteins placed by automatic annotation (unreviewed entries).

Sub-pathway: pyridoxine 5'-phosphate from D-erythrose 4-phosphate
Step 4 of 5: 4-hydroxythreonine-4-phosphate dehydrogenase (EC 1.1.1.262). Genes: pdxA (E0D97_09530, A0A4R0PAP8)
  4-(phosphooxy)-L-threonine + NAD(+) = 3-amino-2-oxopropyl phosphate + CO2 + NADH [RHEA:32275]
Step 5 of 5: pyridoxine 5'-phosphate synthase (EC 2.6.99.2). Genes: pdxJ (E0D97_06465, A0A4R0PFK0)
  3-amino-2-oxopropyl phosphate + 1-deoxy-D-xylulose 5-phosphate = pyridoxine 5'-phosphate + phosphate + 2 H2O + H(+) [RHEA:15265]
